EMBL GEMs Lawsonella clevelandensis X1036: 4 hydroxyphenylacetate catabolism
Organism: Lawsonella clevelandensis X1036
7 reactions and 2 genes.
The model file names no subsystems; reactions are grouped by the subsystem or pathway that their identifiers have in BiGG, VMH, KEGG or MetaCyc, so a group may be only a fragment of its pathway.

reaction | equation | compartment | EC | gene rule | PMID
4 hydroxyphenylacetate 3 monooxygenase FADH2 | FADH2 + O2 + 4-Hydroxyphenylacetate => FAD + H2O + 3-4-Dihydroxyphenylacetate | cytosol | 1.14.14.9 | thiD [WP_053962577_1] | -
3 4 dihydroxyphenylacetate 2 3 dioxygenase | O2 + 3-4-Dihydroxyphenylacetate => H+ + 2-Hydroxy-5-carboxymethylmuconate-Semialdehyde | cytosol | 1.13.11.15 | - | -
4 carboxy 2 hydroxymuconate 6 semialdehyde dehydrogenase | H2O + NAD+ + 2-Hydroxy-5-carboxymethylmuconate-Semialdehyde => 2 H+ + NADH + 5-Carboxymethyl-2-hydroxymuconate | cytosol | 1.2.1.60 | - | -
5 carboxymethyl 2 hydroxymuconate delta isomerase | 5-Carboxymethyl-2-hydroxymuconate => 5-Carboxy-2-oxohept-3-enedioate | cytosol | 5.3.3.10 | - | -
5 carboxy 2 oxohept 3 enedioate decarboxylation | H+ + 5-Carboxy-2-oxohept-3-enedioate => CO2 + 2-Hydroxyhepta-2-4-dienedioate | cytosol | - | IY73_RS01360 [WP_053961486_1] | -
2hh24dd hydratase | H2O + 2-Hydroxyhepta-2-4-dienedioate => 4-Hydroxy-2-ketopimelate | cytosol | - | - | -
4h2kpi Lyase | 4-Hydroxy-2-ketopimelate => Pyruvate + Succinic semialdehyde | cytosol | 4.1.2.52 | - | -

Genes: thiD, IY73_RS01360